# Biosynthesis of various plant secondary metabolites - Bengtsoniella intestinalis
KEGG pathway bie00999
Organism: Bengtsoniella intestinalis (Prokaryotes > Bacteria > Clostridia > Bengtsoniella)
Genes are placed on KEGG's reference pathway by orthology. The organism may not use every step.
Only part of this genome's gene assignments is listed here.
Class: Metabolism > Biosynthesis of other secondary metabolites

## Reactions
L-Methionine => S-Adenosyl-L-methionine. Orthophosphate + Diphosphate + S-Adenosyl-L-methionine <=> ATP + L-Methionine + H2O (R00177, EC 2.5.1.6). Catalysed by S-adenosylmethionine synthetase: metK (RFF05_00785), metK (RFF05_03485), metK (RFF05_07205), metK (RFF05_11565).
